Organism: Trochodendron aralioides
Source: MapMan bin assignment (PLAZA 5.0)

Subgroup 1 (3):
TAR624G0625, TAR381G0676, TAR383G0664

Subgroup 2 (4):
TAR628G0471, TAR376G0462, TAR633G2261, TAR628G0582

Subgroup 3 (1):
TAR623G0001

MapMan bin: Multi-process regulation > phosphatidylinositol and inositol phosphate system > degradation > SAC phosphoinositide phosphatase activities
Identifier: 27.5.2.7
Parent bin: Multi-process regulation > phosphatidylinositol and inositol phosphate system > degradation
Child terms with annotated genes: Multi-process regulation > phosphatidylinositol and inositol phosphate system > degradation > SAC phosphoinositide phosphatase activities > SAC-group-I phosphoinositide 3,5-phosphatase (3); Multi-process regulation > phosphatidylinositol and inositol phosphate system > degradation > SAC phosphoinositide phosphatase activities > SAC-group-II  phosphoinositide 3-/4-phosphatase (4); Multi-process regulation > phosphatidylinositol and inositol phosphate system > degradation > SAC phosphoinositide phosphatase activities > SAC-group-III phosphoinositide phosphatase (1)
